A KEGG organism pathway
Organism: Enterococcus faecalis D32 (Prokaryotes > Bacteria > Bacilli > Enterococcus)
Genes are placed on KEGG's reference pathway by orthology. The organism may not use every step.

[Reaction sequence 1 (genes listed for only part of it)]
Step 1: D-Fructose 6-phosphate <=> D-Mannose 6-phosphate. D-Mannose 6-phosphate <=> D-Fructose 6-phosphate (R00772, EC 5.3.1.8). Catalysed by mannose-6-phosphate isomerase: EFD32_2158.
Step 2: D-Mannose 6-phosphate <=> D-Mannose 1-phosphate (R01818, EC 5.4.2.8). Catalysed by phosphomannomutase: EFD32_0496.
Step 3: D-Mannose 1-phosphate => GDP-mannose. Reaction R00885. No gene is listed for this step.

[Further reactions]
  D-Fructose => D-Fructose 6-phosphate. ATP + D-Fructose <=> ADP + D-Fructose 6-phosphate (R00760, EC 2.7.1.4). Catalysed by fructokinase: EFD32_0981.
  D-Fructose 6-phosphate => D-Fructose 1,6-bisphosphate. ATP + D-Fructose 6-phosphate <=> ADP + D-Fructose 1,6-bisphosphate (R00756, EC 2.7.1.11). Catalysed by 6-phosphofructokinase 1: EFD32_0858.
  D-Fructose 1,6-bisphosphate => D-Fructose 6-phosphate. D-Fructose 1,6-bisphosphate + H2O <=> D-Fructose 6-phosphate + Orthophosphate (R00762, EC 3.1.3.11). Catalysed by fructose-1,6-bisphosphatase III: EFD32_1245.
  D-Fructose 1,6-bisphosphate <=> D-Glyceraldehyde 3-phosphate. D-Fructose 1,6-bisphosphate <=> Glycerone phosphate + D-Glyceraldehyde 3-phosphate (R01068, EC 4.1.2.13). Catalysed by fructose-bisphosphate aldolase, class II: EFD32_0975.
  D-Glyceraldehyde 3-phosphate <=> Glycerone phosphate (R01015, EC 5.3.1.1). Catalysed by triosephosphate isomerase (TIM): EFD32_1618.
  D-Fructose 1-phosphate <=> Glycerone phosphate + D-Glyceraldehyde (R02568, EC 4.1.2.13). Catalysed by fructose-bisphosphate aldolase, class II: EFD32_0975.
  D-Fructose 1-phosphate => D-Fructose 1,6-bisphosphate. ATP + D-Fructose 1-phosphate <=> ADP + D-Fructose 1,6-bisphosphate (R13203, EC 2.7.1.56). Catalysed by 1-phosphofructokinase: EFD32_0536.
  D-Fructose => D-Fructose 1-phosphate. Protein N(pi)-phospho-L-histidine + D-Fructose <=> Protein histidine + D-Fructose 1-phosphate (R03232, EC 2.7.1.202). Catalysed by fructose PTS system EIIA component: EFD32_1261, EFD32_0514; fructose PTS system EIIB component: EFD32_1260; fructose PTS system EIIBC or EIIC component: EFD32_1262, EFD32_0513, EFD32_0535.
  D-Mannose => D-Mannose 6-phosphate. Protein N(pi)-phospho-L-histidine + D-Mannose <=> Protein histidine + D-Mannose 6-phosphate (R02630, EC 2.7.1.191). Catalysed by mannose PTS system EIIA component: EFD32_2711, EFD32_2778, EFD32_0392, EFD32_1531; mannose PTS system EIIAB component: mptB (EFD32_0020), mptAB (EFD32_0021), EFD32_0626, EFD32_0388; mannose PTS system EIIC component: EFD32_2780, EFD32_0022, EFD32_0386, EFD32_0627, EFD32_1533; mannose PTS system EIID component: EFD32_1532, EFD32_2781, EFD32_0023, EFD32_0387, EFD32_0628.
  L-Rhamnose <=> L-Rhamnulose (R02437, EC 5.3.1.14). Catalysed by L-rhamnose isomerase: EFD32_0365.
  L-Rhamnulose => L-Rhamnulose 1-phosphate. ATP + L-Rhamnulose <=> ADP + L-Rhamnulose 1-phosphate (R03014, EC 2.7.1.5). Catalysed by rhamnulokinase: rhaB (EFD32_0364).
  L-Rhamnulose 1-phosphate => (S)-Lactaldehyde + Glycerone phosphate. L-Rhamnulose 1-phosphate <=> Glycerone phosphate + (S)-Lactaldehyde (R02263, EC 4.1.2.19). Catalysed by rhamnulose-1-phosphate aldolase: rhaD (EFD32_0366).
  D-Sorbitol => Sorbitol 6-phosphate. Protein N(pi)-phospho-L-histidine + D-Sorbitol <=> Protein histidine + Sorbitol 6-phosphate (R05820, EC 2.7.1.198). Catalysed by glucitol/sorbitol PTS system EIIA component: EFD32_2855, EFD32_2170; glucitol/sorbitol PTS system EIIB component: EFD32_2856; glucitol/sorbitol PTS system EIIC component: EFD32_2857.
  Sorbitol 6-phosphate <=> D-Fructose 6-phosphate. Sorbitol 6-phosphate + NAD+ <=> D-Fructose 6-phosphate + NADH + H+ (R07133, EC 1.1.1.140). Catalysed by sorbitol-6-phosphate 2-dehydrogenase: EFD32_2860.
  D-Allulose 6-phosphate <=> D-Fructose 6-phosphate (R09031, EC 5.1.3.-). Catalysed by D-allulose-6-phosphate 3-epimerase: EFD32_1263.
  D-Mannitol 1-phosphate <=> D-Fructose 6-phosphate. D-Mannitol 1-phosphate + NAD+ <=> D-Fructose 6-phosphate + NADH + H+ (R00758, EC 1.1.1.17). Catalysed by mannitol-1-phosphate 5-dehydrogenase: EFD32_0344.
  Mannitol => D-Mannitol 1-phosphate. Protein N(pi)-phospho-L-histidine + Mannitol <=> Protein histidine + D-Mannitol 1-phosphate (R02704, EC 2.7.1.197). Catalysed by mannitol PTS system EIIA component: EFD32_0341, EFD32_0343; mannitol PTS system EIICBA or EIICB component: EFD32_0339, mtlA (EFD32_0342).

The pathway described above: Fructose and mannose metabolism - Enterococcus faecalis D32
KEGG pathway efd00051
Class: Metabolism > Carbohydrate metabolism
